A KEGG organism pathway
Organism: Chroococcidiopsis thermalis (Prokaryotes > Bacteria > Cyanobacteriota > Chroococcidiopsis)
Derived from the reference map by orthology, which does not show that the pathway is active here.

[Reaction sequence 1]
1) Pyruvate + Thiamin diphosphate => 2-(alpha-Hydroxyethyl)thiamine diphosphate. Pyruvate + Thiamin diphosphate <=> 2-(alpha-Hydroxyethyl)thiamine diphosphate + CO2 (R00014, EC 1.2.4.1). Catalysed by pyruvate dehydrogenase E1 component subunit alpha: Chro_1335; pyruvate dehydrogenase E1 component subunit beta: Chro_1465.
2) 2-(alpha-Hydroxyethyl)thiamine diphosphate + Enzyme N6-(lipoyl)lysine <=> [Dihydrolipoyllysine-residue acetyltransferase] S-acetyldihydrolipoyllysine + Thiamin diphosphate (R03270, EC 1.2.4.1). Catalysed by pyruvate dehydrogenase E1 component subunit alpha: Chro_1335; pyruvate dehydrogenase E1 component subunit beta: Chro_1465.
3) [Dihydrolipoyllysine-residue acetyltransferase] S-acetyldihydrolipoyllysine <=> Acetyl-CoA + Enzyme N6-(dihydrolipoyl)lysine. Acetyl-CoA + Enzyme N6-(dihydrolipoyl)lysine <=> CoA + [Dihydrolipoyllysine-residue acetyltransferase] S-acetyldihydrolipoyllysine (R02569, EC 2.3.1.12). Catalysed by pyruvate dehydrogenase E2 component (dihydrolipoyllysine-residue acetyltransferase): Chro_1978.
* Alternative to steps 1-3: Pyruvate => Acetyl-CoA. Pyruvate + CoA + NAD+ <=> Acetyl-CoA + CO2 + NADH + H+ (R00209, EC 1.2.1.104). Catalysed by pyruvate dehydrogenase E1 component subunit alpha: Chro_1335; pyruvate dehydrogenase E1 component subunit beta: Chro_1465; dihydrolipoyl dehydrogenase: Chro_2880; pyruvate dehydrogenase E2 component (dihydrolipoyllysine-residue acetyltransferase): Chro_1978. Alternatively: 2 Reduced ferredoxin + Acetyl-CoA + CO2 + 2 H+ <=> 2 Oxidized ferredoxin + Pyruvate + CoA (R01196, EC 1.2.7.1). Catalysed by pyruvate-ferredoxin/flavodoxin oxidoreductase: Chro_4405. Alternatively: Pyruvate + CoA + Oxidized flavodoxin <=> Acetyl-CoA + CO2 + Reduced flavodoxin (R10866, EC 1.2.8.1). Catalysed by pyruvate-ferredoxin/flavodoxin oxidoreductase: Chro_4405.
4) Enzyme N6-(dihydrolipoyl)lysine <=> Enzyme N6-(lipoyl)lysine. Enzyme N6-(dihydrolipoyl)lysine + NAD+ <=> Enzyme N6-(lipoyl)lysine + NADH + H+ (R07618, EC 1.8.1.4). Catalysed by dihydrolipoyl dehydrogenase: Chro_2880.

[Further reactions]
* Phosphoenolpyruvate => Oxaloacetate. Orthophosphate + Oxaloacetate <=> H2O + Phosphoenolpyruvate + CO2 (R00345, EC 4.1.1.31). Catalysed by phosphoenolpyruvate carboxylase: Chro_1139.
* Acetyl phosphate <=> Acetate. ATP + Acetate <=> ADP + Acetyl phosphate (R00315, EC 2.7.2.1). Catalysed by acetate kinase: Chro_0399.
* Pyruvate <=> Phosphoenolpyruvate. ATP + Pyruvate + H2O <=> AMP + Phosphoenolpyruvate + Orthophosphate (R00199, EC 2.7.9.2). Catalysed by pyruvate, water dikinase: Chro_1159, Chro_1627, Chro_3161.
* Phosphoenolpyruvate => Pyruvate. ATP + Pyruvate <=> ADP + Phosphoenolpyruvate (R00200, EC 2.7.1.40). Catalysed by pyruvate kinase: Chro_3205.
* Acetyl phosphate => Acetate. Acetyl phosphate + H2O <=> Acetate + Orthophosphate (R00317, EC 3.6.1.7). Catalysed by acylphosphatase: Chro_4692.
* Acetate <=> Acetyl adenylate. ATP + Acetate <=> Diphosphate + Acetyl adenylate (R00316, EC 6.2.1.1). Catalysed by acetyl-CoA synthetase: Chro_2976, Chro_3309.
* Acetyl adenylate <=> Acetyl-CoA. Acetyl adenylate + CoA <=> AMP + Acetyl-CoA (R00236, EC 6.2.1.1). Catalysed by acetyl-CoA synthetase: Chro_2976, Chro_3309.
* Acetyl-CoA => (R)-2-Hydroxybutane-1,2,4-tricarboxylate. Acetyl-CoA + H2O + 2-Oxoglutarate <=> (R)-2-Hydroxybutane-1,2,4-tricarboxylate + CoA (R00271, EC 2.3.3.14). Catalysed by homocitrate synthase NifV: Chro_4594.
* (S)-Malate <=> Pyruvate. (S)-Malate + NAD+ <=> Pyruvate + CO2 + NADH + H+ (R00214, EC 1.1.1.38). Catalysed by malate dehydrogenase (oxaloacetate-decarboxylating): Chro_1974, Chro_2693.
* Acetyl-CoA => Malonyl-CoA. ATP + Acetyl-CoA + HCO3- <=> ADP + Orthophosphate + Malonyl-CoA (R00742, EC 6.4.1.2). Catalysed by acetyl-CoA carboxylase, biotin carboxylase subunit: Chro_0577; acetyl-CoA carboxylase carboxyl transferase subunit alpha: Chro_1552; acetyl-CoA carboxylase carboxyl transferase subunit beta: Chro_0438; acetyl-CoA carboxylase biotin carboxyl carrier protein: Chro_3964.
* Acetyl-CoA => alpha-Isopropylmalate. alpha-Isopropylmalate + CoA <=> Acetyl-CoA + 3-Methyl-2-oxobutanoic acid + H2O (R01213, EC 2.3.3.13). Catalysed by 2-isopropylmalate synthase: Chro_3993, Chro_4179.
* (R)-Lactate <=> Pyruvate. (R)-Lactate + NAD+ <=> Pyruvate + NADH + H+ (R00704, EC 1.1.1.28). Catalysed by D-lactate dehydrogenase: Chro_0971.
* Phosphoenolpyruvate => Pyruvate. Nucleoside triphosphate + Pyruvate <=> NDP + Phosphoenolpyruvate (R02320, EC 2.7.1.40). Catalysed by pyruvate kinase: Chro_3205.
* (S)-Malate <=> Fumarate. (S)-Malate <=> Fumarate + H2O (R01082, EC 4.2.1.2). Catalysed by fumarate hydratase, class II: Chro_1612.
* (S)-Malate <=> Oxaloacetate. (S)-Malate + FAD <=> Oxaloacetate + FADH2 (R01257, EC 1.1.5.4). Catalysed by malate dehydrogenase (quinone): Chro_0118.
* Ethanol <=> Acetaldehyde. Ethanol + NADP+ <=> Acetaldehyde + NADPH + H+ (R00746, EC 1.1.1.2). Catalysed by alcohol/geraniol dehydrogenase (NADP+): Chro_0641.
* Acetaldehyde <=> Acetate. Acetaldehyde + NAD+ + H2O <=> Acetate + NADH + H+ (R00710, EC 1.2.1.3). Catalysed by aldehyde dehydrogenase (NAD+): Chro_5499.
* Ethanol <=> Acetaldehyde. Ethanol + NAD+ <=> Acetaldehyde + NADH + H+ (R00754, EC 1.1.1.1). Catalysed by S-(hydroxymethyl)glutathione dehydrogenase / alcohol dehydrogenase: Chro_1599; alcohol dehydrogenase, propanol-preferring: Chro_2082.
* (R)-S-Lactoylglutathione => (R)-Lactate. (R)-S-Lactoylglutathione + H2O <=> Glutathione + (R)-Lactate (R01736, EC 3.1.2.6). Catalysed by hydroxyacylglutathione hydrolase: Chro_5039.
* (R)-S-Lactoylglutathione <=> Methylglyoxal. (R)-S-Lactoylglutathione <=> Glutathione + Methylglyoxal (R02530, EC 4.4.1.5). Catalysed by lactoylglutathione lyase: Chro_2787.

[Compounds on the reference map, across all species]
Pyruvate; Acetyl-CoA; Acetate; Oxaloacetate; Succinate; Formate; Thiamin diphosphate; Phosphoenolpyruvate; Malonyl-CoA; Acetaldehyde; Fumarate; (S)-Malate; (S)-Lactate; Acetyl phosphate; (R)-Lactate; Acetoacetyl-CoA; (S)-Lactaldehyde; Ethanol; Methylglyoxal; (R)-Lactaldehyde; (R)-2-Hydroxybutane-1,2,4-tricarboxylate; (R)-2-Ethylmalate; alpha-Isopropylmalate; Acetylenedicarboxylate; (R)-S-Lactoylglutathione; 2-Hydroxyethylenedicarboxylate; 2-(alpha-Hydroxyethyl)thiamine diphosphate; Acetyl adenylate; 2-Propylmalate; Enzyme N6-(lipoyl)lysine; Enzyme N6-(dihydrolipoyl)lysine; [Dihydrolipoyllysine-residue acetyltransferase] S-acetyldihydrolipoyllysine

Name of this pathway: Pyruvate metabolism - Chroococcidiopsis thermalis
KEGG pathway cthe00620
Class: Metabolism > Carbohydrate metabolism

[Modules complete in this genome]
* Pyruvate oxidation, pyruvate => acetyl-CoA (M00307)

[Related pathways]
* Glycolysis / Gluconeogenesis; Citrate cycle (TCA cycle); Fatty acid biosynthesis; Alanine, aspartate and glutamate metabolism; Glycine, serine and threonine metabolism; Valine, leucine and isoleucine biosynthesis; Lysine biosynthesis; Glyoxylate and dicarboxylate metabolism; Propanoate metabolism; Butanoate metabolism; Nicotinate and nicotinamide metabolism
